Terpenoid backbone biosynthesis - Aspergillus puulaauensis
KEGG pathway apuu00900
Organism: Aspergillus puulaauensis (Eukaryotes > Fungi > Ascomycetes > Eurotiomycetes)
Projected from a reference pathway through KEGG orthologs, so not all of it need apply to this organism.
Class: Metabolism > Metabolism of terpenoids and polyketides

Terpenoids, also known as isoprenoids, are a large class of natural products consisting of isoprene (C5) units. There are two biosynthetic pathways, the mevalonate pathway and the non-mevalonate pathway or the MEP/DOXP pathway, for the terpenoid building blocks: isopentenyl diphosphate (IPP) and dimethylallyl diphosphate (DMAPP). The action of prenyltransferases then generates higher-order building blocks: geranyl diphosphate (GPP), farsenyl diphosphate (FPP), and geranylgeranyl diphosphate (GGPP), which are the precursors of monoterpenoids (C10), sesquiterpenoids (C15), and diterpenoids (C20), respectively. Condensation of these building blocks gives rise to the precursors of sterols (C30) and carotenoids (C40). The MEP/DOXP pathway is absent in higher animals and fungi, but in green plants the MEP/DOXP and mevalonate pathways co-exist in separate cellular compartments. The MEP/DOXP pathway, operating in the plastids, is responsible for the formation of essential oil monoterpenes and linalyl acetate, some sesquiterpenes, diterpenes, and carotenoids and phytol. The mevalonate pathway, operating in the cytosol, gives rise to triterpenes, sterols, and most sesquiterpenes.

## C5 isoprenoid biosynthesis, mevalonate pathway (module M00095, complete in this genome)
(1) Acetyl-CoA <=> Acetoacetyl-CoA. 2 Acetyl-CoA <=> CoA + Acetoacetyl-CoA (R00238, EC 2.3.1.9). Catalysed by acetyl-CoA C-acetyltransferase: ERG10 (APUU_21817A), APUU_60416A.
(2) Acetoacetyl-CoA + Acetyl-CoA => (S)-3-Hydroxy-3-methylglutaryl-CoA. (S)-3-Hydroxy-3-methylglutaryl-CoA + CoA <=> Acetyl-CoA + H2O + Acetoacetyl-CoA (R01978, EC 2.3.3.10). Catalysed by hydroxymethylglutaryl-CoA synthase: ERG13 (APUU_30936S).
(3) (S)-3-Hydroxy-3-methylglutaryl-CoA => (R)-Mevalonate. (R)-Mevalonate + CoA + 2 NADP+ <=> (S)-3-Hydroxy-3-methylglutaryl-CoA + 2 NADPH + 2 H+ (R02082, EC 1.1.1.34). Catalysed by hydroxymethylglutaryl-CoA reductase (NADPH): HMG1_1 (APUU_20079S), HMG1_2 (APUU_40582S).
(4) (R)-Mevalonate => (R)-5-Phosphomevalonate. ATP + (R)-Mevalonate <=> ADP + (R)-5-Phosphomevalonate (R02245, EC 2.7.1.36). Catalysed by mevalonate kinase: ERG12 (APUU_40528A).
(5) (R)-5-Phosphomevalonate => (R)-5-Diphosphomevalonate. ATP + (R)-5-Phosphomevalonate <=> ADP + (R)-5-Diphosphomevalonate (R03245, EC 2.7.4.2). Catalysed by phosphomevalonate kinase: ERG8 (APUU_20650S).
(6) (R)-5-Diphosphomevalonate => Isopentenyl diphosphate. ATP + (R)-5-Diphosphomevalonate <=> ADP + Orthophosphate + Isopentenyl diphosphate + CO2 (R01121, EC 4.1.1.33). Catalysed by diphosphomevalonate decarboxylase: MVD1 (APUU_70609S).
(7) Isopentenyl diphosphate <=> Dimethylallyl diphosphate (R01123, EC 5.3.3.2). Catalysed by isopentenyl-diphosphate Delta-isomerase: IDI1 (APUU_11506A).

## C10-C20 isoprenoid biosynthesis, non-plant eukaryotes (module M00367, complete in this genome)
(1) Dimethylallyl diphosphate + Isopentenyl diphosphate => Geranyl diphosphate. Dimethylallyl diphosphate + Isopentenyl diphosphate <=> Diphosphate + Geranyl diphosphate (R01658, EC 2.5.1.1). Catalysed by farnesyl diphosphate synthase: ERG20 (APUU_41562S); geranylgeranyl diphosphate synthase, type III: BTS1_1 (APUU_11371S), BTS1_2 (APUU_11665A).
(2) Geranyl diphosphate + Isopentenyl diphosphate => trans,trans-Farnesyl diphosphate. Geranyl diphosphate + Isopentenyl diphosphate <=> Diphosphate + trans,trans-Farnesyl diphosphate (R02003, EC 2.5.1.10). Catalysed by farnesyl diphosphate synthase: ERG20; geranylgeranyl diphosphate synthase, type III: BTS1_1, BTS1_2.
(3) trans,trans-Farnesyl diphosphate + Isopentenyl diphosphate => Geranylgeranyl diphosphate. trans,trans-Farnesyl diphosphate + Isopentenyl diphosphate <=> Diphosphate + Geranylgeranyl diphosphate (R02061, EC 2.5.1.29). Catalysed by geranylgeranyl diphosphate synthase, type III: BTS1_1, BTS1_2.

## Further reactions
* trans-Anhydromevalonate 5-phosphate => Isopentenyl phosphate. trans-Anhydromevalonate 5-phosphate <=> Isopentenyl phosphate + CO2 (R12895, EC 4.1.1.126). Catalysed by flavin prenyltransferase: PAD1 (APUU_80778A).
* trans,trans-Farnesyl diphosphate => ditrans,polycis-Polyprenyl diphosphate. trans,trans-Farnesyl diphosphate + n Isopentenyl diphosphate <=> ditrans,polycis-Polyprenyl diphosphate + n Diphosphate (R05556, EC 2.5.1.87). Catalysed by ditrans,polycis-polyprenyl diphosphate synthase: RER2 (APUU_40959S); dehydrodolichyl diphosphate syntase complex subunit NUS1: APUU_21841A.
* trans,trans-Farnesyl diphosphate => all-trans-Hexaprenyl diphosphate. trans,trans-Farnesyl diphosphate + 3 Isopentenyl diphosphate <=> all-trans-Hexaprenyl diphosphate + 3 Diphosphate (R09245, EC 2.5.1.83). Catalysed by hexaprenyl diphosphate synthase: COQ1 (APUU_31174S).
* trans,trans-Farnesyl diphosphate => S-Farnesyl protein. trans,trans-Farnesyl diphosphate + Protein-cysteine <=> S-Farnesyl protein + Diphosphate (R09844, EC 2.5.1.58). Catalysed by protein farnesyltransferase subunit beta: RAM1 (APUU_21050A); protein farnesyltransferase/geranylgeranyltransferase type-1 subunit alpha: RAM2 (APUU_40526A).
* S-Farnesyl protein => Protein C-terminal S-farnesyl-L-cysteine. S-Farnesyl protein + H2O <=> Protein C-terminal S-farnesyl-L-cysteine + Peptide (R09845, EC 3.4.24.84). Catalysed by STE24 endopeptidase: APUU_70655S; intramembrane prenyl-peptidase: APUU_10756S.
* Protein C-terminal S-farnesyl-L-cysteine => Protein C-terminal S-farnesyl-L-cysteine methyl ester. S-Adenosyl-L-methionine + Protein C-terminal S-farnesyl-L-cysteine <=> S-Adenosyl-L-homocysteine + Protein C-terminal S-farnesyl-L-cysteine methyl ester (R04496, EC 2.1.1.100). Catalysed by protein-S-isoprenylcysteine O-methyltransferase: APUU_51093A.
* Farnesylcysteine => 2-trans,6-trans-Farnesal. Farnesylcysteine + Oxygen + H2O <=> 2-trans,6-trans-Farnesal + L-Cysteine + Hydrogen peroxide (R09562, EC 1.8.3.5, 1.8.3.6). Catalysed by prenylcysteine oxidase / farnesylcysteine lyase: APUU_12387S, APUU_30472A.
* Geranylgeranyl diphosphate => all-trans-Hexaprenyl diphosphate. Geranylgeranyl diphosphate + 2 Isopentenyl diphosphate <=> all-trans-Hexaprenyl diphosphate + 2 Diphosphate (R09246, EC 2.5.1.82). Catalysed by hexaprenyl diphosphate synthase: COQ1.

## Modules complete in this genome
* C10-C20 isoprenoid biosynthesis, non-plant eukaryotes (M00367)
* C5 isoprenoid biosynthesis, mevalonate pathway (M00095)
